A KEGG organism pathway
Organism: Parasaccharibacter sp. TMW 2.1888 (Prokaryotes > Bacteria > Alphaproteobacteria > Parasaccharibacter)
Projected from a reference pathway through KEGG orthologs, so not all of it need apply to this organism.

## Reaction sequence 1
1. UDP-glucose => UDP-glucuronate. UDP-glucose + H2O + 2 NAD+ <=> UDP-glucuronate + 2 NADH + 2 H+ (R00286, EC 1.1.1.22). Catalysed by UDPglucose 6-dehydrogenase: DTQ13_03775.
2. UDP-glucuronate <=> UDP-D-galacturonate (R01385, EC 5.1.3.6). Catalysed by UDP-glucuronate 4-epimerase: DTQ13_04610.

## Further reactions
  L-Gulonate <=> L-Gulono-1,4-lactone. L-Gulono-1,4-lactone + H2O <=> L-Gulonate (R02933, EC 3.1.1.17). Catalysed by gluconolactonase: DTQ13_06970.

The pathway described above: Ascorbate and aldarate metabolism - Parasaccharibacter sp. TMW 2.1888
KEGG pathway parz00053
Class: Metabolism > Carbohydrate metabolism

## Modules complete in this genome
  UDP-GlcA/GalA biosynthesis, UDP-Glc => UDP-GlcA => UDP-GalA (M00999)
